Corynebacterium silvaticum PO38/4
=================================

Carbohydrate-active enzymes of this genome, by CAZy family (locus or protein name [GenBank protein]).
Taxonomy ID: 2320431
Lineage: cellular organisms; Bacteria; Bacillati; Actinomycetota; Actinomycetes; Mycobacteriales; Corynebacteriaceae; Corynebacterium
Glycoside Hydrolases (GH) in 18 proteins; GlycosylTransferases (GT) in 23 proteins; Carbohydrate Esterases (CE) in 5 proteins; Carbohydrate-Binding Modules (CBM) in 2 proteins

GH3
  K3911_10980 [UXZ32497.1]
GH13
  K3911_05130 [UXZ33467.1]
  K3911_00330 [UXZ32697.1]
GH15
  K3911_11465 [UXZ32575.1]
GH19
  K3911_09890 [UXZ33738.1]
  K3911_01050 [UXZ33622.1]
GH25
  K3911_00460 [UXZ32715.1]
GH32
  K3911_04765 [UXZ33404.1]
GH33
  K3911_02405 [UXZ33022.1]
GH76
  K3911_10585 [UXZ32440.1]
GH77
  K3911_08750 (MalQ) [UXZ32151.1]
GH183
  K3911_01400 [UXZ32857.1]
GHnc
  K3911_04160 [UXZ33661.1]
  K3911_03745 [UXZ33246.1]
  K3911_04320 [UXZ33333.1]
  K3911_03845 [UXZ33265.1]
GT2
  K3911_00725 [UXZ32757.1]
  K3911_11110 [UXZ32519.1]
  K3911_06065 [UXZ33608.1]
  K3911_03000 [UXZ33121.1]
GT4
  K3911_01740 (MshA) [UXZ32910.1]
  K3911_06875 [UXZ31861.1]
  K3911_08250 [UXZ32071.1]
  K3911_04775 (GlgA) [UXZ33406.1]
GT20
  K3911_10045 [UXZ32347.1]
GT28
  K3911_08135 (MurG) [UXZ32050.1]
GT35
  K3911_07905 [UXZ32013.1]
GT39
  K3911_04130 [UXZ33659.1]
GT51
  K3911_01420 [UXZ32859.1]
  K3911_11495 [UXZ32581.1]
GT53
  K3911_00680 [UXZ32750.1]
GT81
  K3911_04745 [UXZ33401.1]
GT85
  K3911_00685 [UXZ32751.1]
GT87
  K3911_11315 [UXZ32553.1]
  K3911_10370 [UXZ32403.1]
GT89
  K3911_11095 [UXZ32516.1]
GT119
  K3911_00255 [UXZ32685.1]
GTnc
  K3911_06965 [UXZ31869.1]
  K3911_01300 [UXZ33626.1]
CE1
  K3911_11090 [UXZ32515.1]
  K3911_11080 [UXZ32513.1]
CE9
  K3911_11625 [UXZ32602.1]
CE14
  K3911_04680 (MshB) [UXZ33389.1]
  K3911_04375 (McA) [UXZ33343.1]
CBM48+GH13
  K3911_08005 (GlgX) [UXZ32029.1]
  K3911_05125 (GlgB) [UXZ33466.1]